# Inositol phosphate metabolism - Candidatus Methanoliparum sp. LAM-1
KEGG pathway melu00562
Organism: Candidatus Methanoliparum sp. LAM-1 (Prokaryotes > Archaea > Methanobacteriota > Methanoliparum)
Projected from a reference pathway through KEGG orthologs, so not all of it need apply to this organism.
Class: Metabolism > Carbohydrate metabolism

## Reactions
1D-myo-Inositol 3-phosphate => myo-Inositol. 1D-myo-Inositol 3-phosphate + H2O <=> myo-Inositol + Orthophosphate (R01187, EC 3.1.3.25). Catalysed by myo-inositol-1(or 4)-monophosphatase: MTLP_02700.
Inositol 1-phosphate => myo-Inositol. Inositol 1-phosphate + H2O <=> myo-Inositol + Orthophosphate (R01185, EC 3.1.3.25). Catalysed by myo-inositol-1(or 4)-monophosphatase: MTLP_02700.
Glycerone phosphate => D-Glyceraldehyde 3-phosphate. D-Glyceraldehyde 3-phosphate <=> Glycerone phosphate (R01015, EC 5.3.1.1). Catalysed by triosephosphate isomerase (TIM): MTLP_04020.
myo-Inositol 4-phosphate => myo-Inositol. myo-Inositol 4-phosphate + H2O <=> myo-Inositol + Orthophosphate (R01186, EC 3.1.3.25). Catalysed by myo-inositol-1(or 4)-monophosphatase: MTLP_02700.
